Proline biosynthesis in Radiobacillus deserti TKL69

Genome GCF_007301515.1 (Bacilli); 3 of 4 orthologous groups present.

- ProB, Glutamate 5-kinase (COG0263; EC 2.7.2.11): FN924_RS09175 (WP_143893803.1, 374 aa)
  L-glutamate + ATP = L-glutamyl 5-phosphate + ADP
- ProA, Gamma-glutamyl phosphate reductase (COG0014; EC 1.2.1.41): FN924_RS09180 (WP_143893805.1, 415 aa)
  L-glutamate 5-semialdehyde + phosphate + NADP(+) = L-glutamyl 5-phosphate + NADPH + H(+)
- ProC, Pyrroline-5-carboxylate reductase (COG0345; EC 1.5.1.2): FN924_RS00090 (WP_143891535.1, 279 aa), FN924_RS01875 (WP_143891816.1, 264 aa), FN924_RS11025 (WP_143894456.1, 275 aa)
  (1) L-proline + NAD(+) = (S)-1-pyrroline-5-carboxylate + NADH + 2 H(+). (2) L-proline + NADP(+) = (S)-1-pyrroline-5-carboxylate + NADPH + 2 H(+)
Not found in this genome: OCDMu (COG2423)
